Organism: Aliigemmobacter aestuarii. Proteins placed by automatic annotation (unreviewed entries).

Member: carnitine 3-dehydrogenase (EC 1.1.1.108). Genes: E7811_03890 (A0A4S3MQT8)
  carnitine + NAD(+) = 3-dehydrocarnitine + NADH + H(+) [RHEA:19265]

Pathway: carnitine metabolism (amine and polyamine metabolism) in Aliigemmobacter aestuarii.
